Organism: Paenibacillus yonginensis. Proteins placed by automatic annotation (unreviewed entries).

Member: thymidylate synthase (EC 2.1.1.45). Genes: thyA (AWM70_08490, A0A1B1MZL7)
  dUMP + (6R)-5,10-methylene-5,6,7,8-tetrahydrofolate = 7,8-dihydrofolate + dTMP [RHEA:12104]

Pathway: dTTP biosynthesis (pyrimidine metabolism) in Paenibacillus yonginensis.
